MapMan bin: Vesicle trafficking > endocytic trafficking > ESCRT-mediated sorting > ESCRT-III complex > component VPS32/SNF7
Species: Lactuca sativa
Database: MapMan bin assignment (PLAZA 5.0)
Identifier: 22.4.1.3.2
Parent bin: Vesicle trafficking > endocytic trafficking > ESCRT-mediated sorting > ESCRT-III complex

Genes assigned to this bin (3):
- Lsat_1_v5_gn_1_90081
- Lsat_1_v5_gn_6_7580
- Lsat_1_v5_gn_7_33820
